Citrate cycle (TCA cycle) in Mycobacterium basiliense
Subsystem of 2094119.3 (emmamglass/ProbioticsAndWomensHealth), a genome-scale metabolic model of Mycobacterium basiliense. It holds 13 reactions and 24 genes.
The model file names no subsystems; reactions are grouped by the subsystem or pathway that their identifiers have in BiGG, VMH, KEGG or MetaCyc, so a group may be only a fragment of its pathway.
The model names genes by KEGG entries, such as mmi:MMAR_4368. These are probably homologs, not this organism's own genes.

1. Fumarate Hydratase, EC 4.2.1.2
   L-Malate ⇌ Fumarate + H2O  (cytosol)
   Genes: mmi:MMAR_4368

2. Complex_II, EC 1.3.5.1
   Q + Succinate ⇌ QH2 + Fumarate  (cytosol)
   Genes: mkn:MKAN_16810 or mmi:MMAR_1203 or lng:BSQ50_03255 or caba:SBC2_75270 or mmi:MMAR_1202 or mtu:Rv3319 or mli:MULP_01356 or pmad:BAY61_22045 or tbe:Trebr_0465 or mmi:MMAR_0510

3. Malate Dehydrogenase (Nad), EC 1.1.1.299, 1.1.1.37
   NAD + L-Malate ⇌ NADH + Oxaloacetate + H+  (cytosol)
   Genes: mmi:MMAR_4198

4. Citrate Synthase, EC 2.3.3.1, 2.3.3.16, 2.3.3.3
   Oxaloacetate + H2O + Acetyl-CoA → Citrate + CoA + H+  (cytosol)
   Genes: mmi:MMAR_4643 or mmi:MMAR_1381 or mmi:MMAR_4640

5. Aconitate Hydratase, EC 4.2.1.3, 4.2.1.4
   Citrate ⇌ H2O + cis-Aconitate  (cytosol)
   Genes: mli:MULP_03326 or hyf:DTO96_101282

6. Aconitate Hydratase, Cytoplasmic, Putative / Citrate Hydro-Lyase/Aconitase, Putative, EC 4.2.1.3
   cis-Aconitate + H2O ⇌ Isocitrate  (cytosol)
   Genes: mli:MULP_03326 or hyf:DTO96_101282

7. Isocitrate:Nadp+ Oxidoreductase, EC 1.1.1.42
   Isocitrate + NADP ⇌ NADPH + H+ + Oxalosuccinate  (cytosol)
   Genes: mmae:MMARE11_11460 or mmi:MMAR_0158

8. IDH (ambiguous), EC 1.1.1.42, 4.1.1.-
   Oxalosuccinate + H+ → CO2 + 2-Oxoglutarate  (cytosol)
   Genes: mmae:MMARE11_11460 or mmi:MMAR_0158

9. 2-Oxoglutarate Dehydrogenase E1 Component, Putative / Oxoglutarate Decarboxylase, Putative / Alpha-Ketoglutaric Dehydrogenase, Putative, EC 1.2.4.2
   2-Oxoglutarate + TPP + H+ → 3-Carboxy-1-hydroxypropyl-ThPP + CO2  (cytosol)
   Genes: bsd:BLASA_3982

10. 2-oxoglutarate dehydrogenase E1 component, putative / oxoglutarate decarboxylase, putative / alpha-ketoglutaric dehydrogenase, putative, EC 1.2.4.2
   3-Carboxy-1-hydroxypropyl-ThPP + Enzyme N6-(lipoyl)lysine ⇌ TPP + S-Succinyldihydrolipoamide-E  (cytosol)
   Genes: bsd:BLASA_3982

11. 2-oxoacid dehydrogenase family protein, EC 2.3.1.61
   Succinyl-CoA + Dihydrolipoamide-E ⇌ S-Succinyldihydrolipoamide-E + CoA  (cytosol)
   Genes: mul:MUL_3575

12. Succinate Thiokinase, EC 6.2.1.5
   ATP + CoA + Succinate ⇌ ADP + Phosphate + Succinyl-CoA  (cytosol)
   Genes: mmae:MMARE11_43620 or mkn:MKAN_08985

13. Pyruvic Carboxylase, EC 6.4.1.1
   ATP + Pyruvate + H2CO3 → ADP + Phosphate + Oxaloacetate + H+  (cytosol)
   Genes: mmi:MMAR_1749